Organism: Burkholderia plantarii. Proteins placed by automatic annotation (unreviewed entries).

Sub-pathway: phosphatidate from CDP-diacylglycerol
Step 1 of 1: CDP-diacylglycerol diphosphatase (EC 3.6.1.26). Genes: cdh (BGL_1c11310, A0A0B6RQJ5)
  a CDP-1,2-diacyl-sn-glycerol + H2O = a 1,2-diacyl-sn-glycero-3-phosphate + CMP + 2 H(+) [RHEA:15221]

Pathway: CDP-diacylglycerol degradation (phospholipid metabolism) in Burkholderia plantarii.
